Organism: Croceibacterium salegens. Proteins placed by automatic annotation (unreviewed entries).

Sub-pathway: (S)-dihydroorotate from bicarbonate
Step 1 of 3: carbamoyl-phosphate synthase (glutamine-hydrolyzing) (EC 6.3.5.5); glutaminase (EC 3.5.1.2). Genes: carA (GRI89_04495, A0A6I4STE7)
  hydrogencarbonate + L-glutamine + 2 ATP + H2O = carbamoyl phosphate + L-glutamate + 2 ADP + phosphate + 2 H(+) [RHEA:18633]
  L-glutamine + H2O = L-glutamate + NH4(+) [RHEA:15889]
Step 1 of 3: carbamoyl-phosphate synthase (glutamine-hydrolyzing) (EC 6.3.5.5); carbamoyl-phosphate synthase (ammonia) (EC 6.3.4.16). Genes: carB (GRI89_04505, A0A6I4SS44)
  hydrogencarbonate + L-glutamine + 2 ATP + H2O = carbamoyl phosphate + L-glutamate + 2 ADP + phosphate + 2 H(+) [RHEA:18633]
  hydrogencarbonate + NH4(+) + 2 ATP = carbamoyl phosphate + 2 ADP + phosphate + 2 H(+) [RHEA:18029]
Step 2 of 3: aspartate carbamoyltransferase (EC 2.1.3.2). Genes: pyrB (GRI89_15630, A0A6I4T2U2)
  carbamoyl phosphate + L-aspartate = N-carbamoyl-L-aspartate + phosphate + H(+) [RHEA:20013]
Step 3 of 3: dihydroorotase (EC 3.5.2.3). Genes: pyrC (GRI89_02115, A0A6I4STT7)
  (S)-dihydroorotate + H2O = N-carbamoyl-L-aspartate + H(+) [RHEA:24296]

Sub-pathway: orotate from (S)-dihydroorotate (quinone route)
Step 1 of 1: dihydroorotate dehydrogenase (quinone) (EC 1.3.5.2). Genes: pyrD (GRI89_12980, A0A6I4T1A0)
  (S)-dihydroorotate + a quinone = orotate + a quinol [RHEA:30187]

Sub-pathway: UMP from orotate
Step 1 of 2: orotate phosphoribosyltransferase (EC 2.4.2.10). Genes: pyrE (GRI89_12140, A0A6I4SXY2)
  orotidine 5'-phosphate + diphosphate = orotate + 5-phospho-alpha-D-ribose 1-diphosphate [RHEA:10380]
Step 2 of 2: orotidine-5'-phosphate decarboxylase (EC 4.1.1.23). Genes: pyrF (GRI89_06385, A0A6I4STE1)
  orotidine 5'-phosphate + H(+) = UMP + CO2 [RHEA:11596]

Pathway: UMP biosynthesis via de novo pathway (pyrimidine metabolism) in Croceibacterium salegens.
